# Sulfur metabolism - Pollutimonas thiosulfatoxidans
KEGG pathway pus00920
Organism: Pollutimonas thiosulfatoxidans (Prokaryotes > Bacteria > Betaproteobacteria > Pollutimonas)
Projected from a reference pathway through KEGG orthologs, so not all of it need apply to this organism.
Only part of this genome's gene assignments is listed here.
Class: Metabolism > Energy metabolism

Sulfur is an essential element for life and the metabolism of organic sulfur compounds plays an important role in the global sulfur cycle. Sulfur occurs in various oxidation states ranging from +6 in sulfate to -2 in sulfide (H2S). Sulfate reduction can occur in both an energy consuming assimilatory pathway and an energy producing dissimilatory pathway. The assimilatory pathway, which is found in a wide range of organisms, produces reduced sulfur compounds for the biosynthesis of S-containing amino acids and does not lead to direct excretion of sulfide. In the dissimilatory pathway, which is restricted to obligatory anaerobic bacterial and archaeal lineages, sulfate (or sulfur) is the terminal electron acceptor of the respiratory chain producing large quantities of inorganic sulfide. Both pathways start from the activation of sulfate by reaction with ATP to form adenylyl sulfate (APS). In the assimilatory pathway APS is converted to 3'-phosphoadenylyl sulfate (PAPS) and then reduced to sulfite, and sulfite is further reduced to sulfide by the assimilatory sulfite reductase. In the dissimilatory pathway APS is directly reduced to sulfite, and sulfite is further reduced to sulfide by the dissimilatory sulfite reductase. The capacity for oxidation of sulfur is quite widespread among bacteria and archaea, comprising phototrophs and chemolithoautotrophs. The SOX (sulfur-oxidation) system is a well-known sulfur oxidation pathway and is found in both photosynthetic and non-photosynthetic sulfur-oxidizing bacteria. Green sulfur bacteria and purple sulfur bacteria carry out anoxygenic photosynthesis with reduced sulfur compounds such as sulfide and elemental sulfur, as well as thiosulfate (in some species with the SOX system), as the electron donor for photoautotrophic growth. In some chemolithoautotrophic sulfur oxidizers (such as Thiobacillus denitrificans), it has been suggested that dissimilatory sulfur reduction enzymes operate in the reverse direction, forming a sulfur oxidation pathway from sulfite to APS and then to sulfate.

Reactions
* Sulfate <=> Adenylyl sulfate. ATP + Sulfate <=> Diphosphate + Adenylyl sulfate (R00529, EC 2.7.7.4). Catalysed by sulfate adenylyltransferase subunit 1: CKA81_15715.
* Sulfite <=> Hydrogen sulfide. Hydrogen sulfide + 3 NADP+ + 3 H2O <=> Sulfite + 3 NADPH + 3 H+ (R00858, EC 1.8.1.2). Catalysed by sulfite reductase (NADPH) hemoprotein beta-component: cysI (CKA81_09045).
* 3-(Methylthio)propanoate => 3-(Methylthio)propanoyl-CoA. ATP + 3-(Methylthio)propanoate + CoA <=> AMP + Diphosphate + 3-(Methylthio)propanoyl-CoA (R10820, EC 6.2.1.44). Catalysed by 3-(methylthio)propionyl---CoA ligase: CKA81_06490.
* Alkanesulfonate => Sulfite. Alkanesulfonate + Reduced FMN + Oxygen <=> Aldehyde + FMN + Sulfite + H2O (R07210, EC 1.14.14.5). Catalysed by FMN reductase: msuE (CKA81_11985).
* Methanesulfonic acid => Sulfite. Methanesulfonic acid + Reduced FMN + Oxygen <=> FMN + Sulfite + H2O + Formaldehyde (R10206, EC 1.14.14.34, 1.14.14.5). Catalysed by FMN reductase: msuE.

Other genes on the map
* CKA81_05880: sulfate ABC transporter ATP-binding protein [K02045; EC 7.3.2.3]
* cysT (CKA81_05870): sulfate ABC transporter permease subunit CysT [K02046]
* cysW (CKA81_05875): sulfate ABC transporter permease subunit CysW [K02047]
* CKA81_13875: ABC transporter substrate-binding protein [K15553]
* CKA81_14085: hypothetical protein [K15553]
* CKA81_13865: ABC transporter permease [K15554]
* CKA81_14075: ABC transporter permease [K15554]
* CKA81_13870: ATP-binding protein [K15555; EC 7.6.2.14]
* CKA81_14080: ABC transporter [K15555; EC 7.6.2.14]
* CKA81_05865: sulfate transporter subunit [K23163]
